L-leucine biosynthesis in Thamnocephalis sphaerospora

Class: Amino-acid biosynthesis. Proteins placed by automatic annotation (unreviewed entries).

Other members. Genes: THASP1DRAFT_35382 (A0A4V1IVT4)
